Fatty acid elongation - Embiotoca jacksoni (black perch)
KEGG pathway eja00062
Organism: Embiotoca jacksoni (black perch) (Eukaryotes > Animals > Fishes > other Teleostei)
The steps and any description are KEGG's general ones. This genome's genes are matched to them by orthology.
Class: Metabolism > Lipid metabolism

## Fatty acid elongation in mitochondria (module M00085, complete in this genome)
(1) Acyl-CoA + Acetyl-CoA => 3-Oxoacyl-CoA. Acyl-CoA + Acetyl-CoA <=> CoA + 3-Oxoacyl-CoA (R00391, EC 2.3.1.16). Catalysed by acetyl-CoA acyltransferase 2: acaa2 (138215751); acetyl-CoA acyltransferase: hadhb (138205574).
(2) 3-Oxoacyl-CoA <=> (3S)-3-Hydroxyacyl-CoA. (3S)-3-Hydroxyacyl-CoA + NAD+ <=> 3-Oxoacyl-CoA + NADH + H+ (R01778, EC 1.1.1.211, 1.1.1.35). Catalysed by 3-hydroxyacyl-CoA dehydrogenase: hadh (138209513); enoyl-CoA hydratase / long-chain 3-hydroxyacyl-CoA dehydrogenase: hadhab (138200209).
(3) (3S)-3-Hydroxyacyl-CoA <=> trans-2,3-Dehydroacyl-CoA. (3S)-3-Hydroxyacyl-CoA <=> trans-2,3-Dehydroacyl-CoA + H2O (R02685, EC 4.2.1.17). Catalysed by enoyl-CoA hydratase: echs1 (138195406); enoyl-CoA hydratase / long-chain 3-hydroxyacyl-CoA dehydrogenase: hadhab.
(4) trans-2,3-Dehydroacyl-CoA => Acyl-CoA. Acyl-CoA + NADP+ <=> trans-2,3-Dehydroacyl-CoA + NADPH + H+ (R07162, EC 1.3.1.38). Catalysed by mitochondrial enoyl-[acyl-carrier protein] reductase / trans-2-enoyl-CoA reductase: mecr (138193926).
(5) From the substrate of step 1: Butanoyl-CoA + Acetyl-CoA => 3-Oxohexanoyl-CoA. Acetyl-CoA + Butanoyl-CoA <=> CoA + 3-Oxohexanoyl-CoA (R01177, EC 2.3.1.16). Catalysed by acetyl-CoA acyltransferase 2: acaa2; acetyl-CoA acyltransferase: hadhb.
(6) 3-Oxohexanoyl-CoA <=> (S)-Hydroxyhexanoyl-CoA. (S)-Hydroxyhexanoyl-CoA + NAD+ <=> 3-Oxohexanoyl-CoA + NADH + H+ (R04748, EC 1.1.1.211, 1.1.1.35). Catalysed by 3-hydroxyacyl-CoA dehydrogenase: hadh; enoyl-CoA hydratase / long-chain 3-hydroxyacyl-CoA dehydrogenase: hadhab.
(7) (S)-Hydroxyhexanoyl-CoA <=> trans-Hex-2-enoyl-CoA. (S)-Hydroxyhexanoyl-CoA <=> trans-Hex-2-enoyl-CoA + H2O (R04749, EC 4.2.1.17). Catalysed by enoyl-CoA hydratase: echs1; enoyl-CoA hydratase / long-chain 3-hydroxyacyl-CoA dehydrogenase: hadhab.
(8) trans-Hex-2-enoyl-CoA => Hexanoyl-CoA. trans-Hex-2-enoyl-CoA + NADPH + H+ <=> Hexanoyl-CoA + NADP+ (R06985, EC 1.3.1.38). Catalysed by mitochondrial enoyl-[acyl-carrier protein] reductase / trans-2-enoyl-CoA reductase: mecr.
(9) Hexanoyl-CoA + Acetyl-CoA => 3-Oxooctanoyl-CoA. Hexanoyl-CoA + Acetyl-CoA <=> CoA + 3-Oxooctanoyl-CoA (R04747, EC 2.3.1.16). Catalysed by acetyl-CoA acyltransferase 2: acaa2; acetyl-CoA acyltransferase: hadhb.
(10) 3-Oxooctanoyl-CoA <=> (S)-3-Hydroxyoctanoyl-CoA. (S)-3-Hydroxyoctanoyl-CoA + NAD+ <=> 3-Oxooctanoyl-CoA + NADH + H+ (R04745, EC 1.1.1.211, 1.1.1.35). Catalysed by 3-hydroxyacyl-CoA dehydrogenase: hadh; enoyl-CoA hydratase / long-chain 3-hydroxyacyl-CoA dehydrogenase: hadhab.
(11) (S)-3-Hydroxyoctanoyl-CoA <=> trans-Oct-2-enoyl-CoA. (S)-3-Hydroxyoctanoyl-CoA <=> trans-Oct-2-enoyl-CoA + H2O (R04746, EC 4.2.1.17). Catalysed by enoyl-CoA hydratase: echs1; enoyl-CoA hydratase / long-chain 3-hydroxyacyl-CoA dehydrogenase: hadhab.
(12) trans-Oct-2-enoyl-CoA => Octanoyl-CoA. Octanoyl-CoA + NADP+ <=> trans-Oct-2-enoyl-CoA + NADPH + H+ (R03776, EC 1.3.1.38). Catalysed by mitochondrial enoyl-[acyl-carrier protein] reductase / trans-2-enoyl-CoA reductase: mecr.
(13) Octanoyl-CoA + Acetyl-CoA => 3-Oxodecanoyl-CoA. Octanoyl-CoA + Acetyl-CoA <=> CoA + 3-Oxodecanoyl-CoA (R03778, EC 2.3.1.16). Catalysed by acetyl-CoA acyltransferase 2: acaa2; acetyl-CoA acyltransferase: hadhb.
(14) 3-Oxodecanoyl-CoA <=> (S)-Hydroxydecanoyl-CoA. (S)-Hydroxydecanoyl-CoA + NAD+ <=> 3-Oxodecanoyl-CoA + NADH + H+ (R04743, EC 1.1.1.211, 1.1.1.35). Catalysed by 3-hydroxyacyl-CoA dehydrogenase: hadh; enoyl-CoA hydratase / long-chain 3-hydroxyacyl-CoA dehydrogenase: hadhab.
(15) (S)-Hydroxydecanoyl-CoA <=> trans-Dec-2-enoyl-CoA. (S)-Hydroxydecanoyl-CoA <=> trans-Dec-2-enoyl-CoA + H2O (R04744, EC 4.2.1.17). Catalysed by enoyl-CoA hydratase: echs1; enoyl-CoA hydratase / long-chain 3-hydroxyacyl-CoA dehydrogenase: hadhab.
(16) trans-Dec-2-enoyl-CoA => Decanoyl-CoA. Decanoyl-CoA + NADP+ <=> trans-Dec-2-enoyl-CoA + NADPH + H+ (R04753, EC 1.3.1.38). Catalysed by mitochondrial enoyl-[acyl-carrier protein] reductase / trans-2-enoyl-CoA reductase: mecr.
(17) Decanoyl-CoA + Acetyl-CoA => 3-Oxododecanoyl-CoA. Decanoyl-CoA + Acetyl-CoA <=> CoA + 3-Oxododecanoyl-CoA (R04742, EC 2.3.1.16). Catalysed by acetyl-CoA acyltransferase 2: acaa2; acetyl-CoA acyltransferase: hadhb.
(18) 3-Oxododecanoyl-CoA <=> (S)-3-Hydroxydodecanoyl-CoA. (S)-3-Hydroxydodecanoyl-CoA + NAD+ <=> 3-Oxododecanoyl-CoA + NADH + H+ (R04741, EC 1.1.1.211, 1.1.1.35). Catalysed by 3-hydroxyacyl-CoA dehydrogenase: hadh; enoyl-CoA hydratase / long-chain 3-hydroxyacyl-CoA dehydrogenase: hadhab.
(19) (S)-3-Hydroxydodecanoyl-CoA <=> 2-trans-Dodecenoyl-CoA. (S)-3-Hydroxydodecanoyl-CoA <=> 2-trans-Dodecenoyl-CoA + H2O (R04170, EC 4.2.1.17). Catalysed by enoyl-CoA hydratase: echs1; enoyl-CoA hydratase / long-chain 3-hydroxyacyl-CoA dehydrogenase: hadhab.
(20) 2-trans-Dodecenoyl-CoA => Lauroyl-CoA. Lauroyl-CoA + NADP+ <=> 2-trans-Dodecenoyl-CoA + NADPH + H+ (R03856, EC 1.3.1.38). Catalysed by mitochondrial enoyl-[acyl-carrier protein] reductase / trans-2-enoyl-CoA reductase: mecr.
(21) Lauroyl-CoA + Acetyl-CoA => 3-Oxotetradecanoyl-CoA. Lauroyl-CoA + Acetyl-CoA <=> CoA + 3-Oxotetradecanoyl-CoA (R03858, EC 2.3.1.16). Catalysed by acetyl-CoA acyltransferase 2: acaa2; acetyl-CoA acyltransferase: hadhb.
(22) 3-Oxotetradecanoyl-CoA <=> (S)-3-Hydroxytetradecanoyl-CoA. (S)-3-Hydroxytetradecanoyl-CoA + NAD+ <=> 3-Oxotetradecanoyl-CoA + NADH (R04739, EC 1.1.1.211, 1.1.1.35). Catalysed by 3-hydroxyacyl-CoA dehydrogenase: hadh; enoyl-CoA hydratase / long-chain 3-hydroxyacyl-CoA dehydrogenase: hadhab.
(23) (S)-3-Hydroxytetradecanoyl-CoA <=> trans-Tetradec-2-enoyl-CoA. (S)-3-Hydroxytetradecanoyl-CoA <=> trans-Tetradec-2-enoyl-CoA + H2O (R04740, EC 4.2.1.17). Catalysed by enoyl-CoA hydratase: echs1; enoyl-CoA hydratase / long-chain 3-hydroxyacyl-CoA dehydrogenase: hadhab.
(24) trans-Tetradec-2-enoyl-CoA => Tetradecanoyl-CoA. Tetradecanoyl-CoA + NADP+ <=> trans-Tetradec-2-enoyl-CoA + NADPH + H+ (R03989, EC 1.3.1.38). Catalysed by mitochondrial enoyl-[acyl-carrier protein] reductase / trans-2-enoyl-CoA reductase: mecr.
(25) Tetradecanoyl-CoA + Acetyl-CoA => 3-Oxopalmitoyl-CoA. Tetradecanoyl-CoA + Acetyl-CoA <=> CoA + 3-Oxopalmitoyl-CoA (R03991, EC 2.3.1.16). Catalysed by acetyl-CoA acyltransferase 2: acaa2; acetyl-CoA acyltransferase: hadhb.
(26) 3-Oxopalmitoyl-CoA <=> (S)-3-Hydroxyhexadecanoyl-CoA. (S)-3-Hydroxyhexadecanoyl-CoA + NAD+ <=> 3-Oxopalmitoyl-CoA + NADH + H+ (R04737, EC 1.1.1.211, 1.1.1.35). Catalysed by 3-hydroxyacyl-CoA dehydrogenase: hadh; enoyl-CoA hydratase / long-chain 3-hydroxyacyl-CoA dehydrogenase: hadhab.
(27) (S)-3-Hydroxyhexadecanoyl-CoA <=> trans-Hexadec-2-enoyl-CoA. (S)-3-Hydroxyhexadecanoyl-CoA <=> trans-Hexadec-2-enoyl-CoA + H2O (R04738, EC 4.2.1.17). Catalysed by enoyl-CoA hydratase: echs1; enoyl-CoA hydratase / long-chain 3-hydroxyacyl-CoA dehydrogenase: hadhab.
(28) trans-Hexadec-2-enoyl-CoA => Palmitoyl-CoA. Palmitoyl-CoA + NADP+ <=> trans-Hexadec-2-enoyl-CoA + NADPH + H+ (R01278, EC 1.3.1.38). Catalysed by mitochondrial enoyl-[acyl-carrier protein] reductase / trans-2-enoyl-CoA reductase: mecr.

## Further reactions
  Palmitoyl-CoA => Hexadecanoic acid. Palmitoyl-CoA + H2O <=> CoA + Hexadecanoic acid (R01274, EC 3.1.2.2, 3.1.2.22). Catalysed by acyl-coenzyme A thioesterase 1/2/4: acot20 (138205677), 138206402, 138206403, 138215560, 138215760, 138215767; palmitoyl-protein thioesterase: ppt1 (138214282), ppt2b (138214505), 138214552; acyl-coenzyme A thioesterase 7: acot7 (138193181).
  Malonyl-CoA + Very-long-chain acyl-CoA => Very-long-chain 3-oxoacyl-CoA. Very-long-chain acyl-CoA + Malonyl-CoA <=> Very-long-chain 3-oxoacyl-CoA + CO2 + CoA (R10825, EC 2.3.1.199). Catalysed by elongation of very long chain fatty acids protein 6: 138204658, elovl6 (138211326); elongation of very long chain fatty acids protein 5: elovl5 (138195428); elongation of very long chain fatty acids protein 1: elovl1b (138198749), elovl1a (138202949); elongation of very long chain fatty acids protein 4: elovl4a (138194487), elovl8b (138198707), 138203497, 138207308, 138207402; elongation of very long chain fatty acids protein 7: elovl7a (138191591).
  Very-long-chain 3-oxoacyl-CoA => Very-long-chain (3R)-3-hydroxyacyl-CoA. Very-long-chain (3R)-3-hydroxyacyl-CoA + NADP+ <=> Very-long-chain 3-oxoacyl-CoA + NADPH + H+ (R10826, EC 1.1.1.330). Catalysed by 17beta-estradiol 17-dehydrogenase / very-long-chain 3-oxoacyl-CoA reductase: hsd20b2 (138196522), hsd17b12a (138206505), hsd17b12b (138207990).
  Very-long-chain (3R)-3-hydroxyacyl-CoA => Very-long-chain trans-2,3-dehydroacyl-CoA. Very-long-chain (3R)-3-hydroxyacyl-CoA <=> Very-long-chain trans-2,3-dehydroacyl-CoA + H2O (R10827, EC 4.2.1.134). Catalysed by very-long-chain (3R)-3-hydroxyacyl-CoA dehydratase: hacd2 (138201479), hacd1 (138204364), hacd3 (138206535), 138207989, hacd4 (138215647).
  Very-long-chain trans-2,3-dehydroacyl-CoA => Long-chain acyl-CoA. Very-long-chain acyl-CoA + NADP+ <=> Very-long-chain trans-2,3-dehydroacyl-CoA + NADPH + H+ (R10828, EC 1.3.1.93). Catalysed by very-long-chain enoyl-CoA reductase: tecra (138197909), tecrl2a (138199352), tecrb (138209696).
  Long-chain acyl-CoA => Long-chain fatty acid. Long-chain acyl-CoA + H2O <=> Long-chain fatty acid + CoA (R09450, EC 3.1.2.2). Catalysed by acyl-coenzyme A thioesterase 1/2/4: acot20, 138206402, 138206403, 138215560, 138215760, 138215767; acyl-coenzyme A thioesterase THEM4: them4 (138194228); acyl-coenzyme A thioesterase 7: acot7; acyl-coenzyme A thioesterase MBLAC2: mblac2 (138191543).

## Modules complete in this genome
  Fatty acid elongation in endoplasmic reticulum (M00415)
  Fatty acid elongation in mitochondria (M00085)
